Target: ATP1B4
Organism: Homo sapiens
Evidence: text mining, prediction, high-throughput screens or automatic expansion of pathway diagrams; not curated as such by hand
Identifier: Q9UN42
Protein name: Protein ATP1B4

Text-mined or predicted regulation:
- Transcription factors without a cited paper, each regulates transcription of ATP1B4: CTCF, STAT1, TAL1 [PAZAR, DoRothEA confidence D]; E2F1 [HOCOMOCO, PAZAR, DoRothEA confidence C]